Path2Models BMID000000141043: Tryptophan metabolism
Organism: Pantoea vagans (strain C9-1)
10 reactions and 10 genes.
The model assigns no subsystems; reactions are grouped by the KEGG pathway of their KEGG reaction, so a group may be only a fragment of its pathway. Arrows are two-way because the pipeline did not curate directions.

1. (S)-3-Hydroxybutanoyl-CoA hydro-lyase (MNXR1863_i), EC 4.2.1.-, 4.2.1.116, 4.2.1.17, 4.2.1.55
   H2O + crotonoyl-CoA(4-) ⇌ (S)-3-hydroxybutanoyl-CoA(4-)  (intracellular)
   Genes: Pvag_2148 or Pvag_3442

2. (S)-3-Hydroxybutanoyl-CoA:NAD+ oxidoreductase (MNXR2899_i), EC 1.1.1.157, 1.1.1.211, 1.1.1.35
   H(+) + NADH(2-) + acetoacetyl-CoA(4-) ⇌ (S)-3-hydroxybutanoyl-CoA(4-) + NAD(+)  (intracellular)
   Genes: Pvag_2148 or Pvag_3442

3. 2-oxoadipate dehydrogenase complex (MNXR103_i), EC 1.2.1.52, 1.2.4.2, 1.8.1.4, 2.3.1.61
   CoA + 2-oxoadipate(2-) + NAD(+) ⇌ NADH(2-) + CO(2) + glutaryl-CoA(5-)  (intracellular)
   Genes: Pvag_0548

4. 3-(indol-3-yl)pyruvate carboxy-lyase [(2-indol-3-yl)acetaldehyde-forming] (MNXR3106_i), EC 4.1.1.43, 4.1.1.74
   H(+) + 3-(indol-3-yl)pyruvate ⇌ CO(2) + indole-3-acetaldehyde  (intracellular)
   Genes: Pvag_2180

5. Indole-3-acetaldehyde:NAD+ oxidoreductase (MNXR654_i), EC 1.2.1.3
   H2O + indole-3-acetaldehyde + NAD(+) ⇌ 2 H(+) + NADH(2-) + indole-3-acetate  (intracellular)
   Genes: Pvag_1020

6. Indole-3-acetamide amidohydrolase (MNXR55042_i), EC 3.5.1.4
   H2O + indole-3-acetamide ⇌ NH4(+) + indole-3-acetate  (intracellular)
   Genes: Pvag_pPag20174

7. 5-Hydroxyindoleacetaldehyde:NAD+ oxidoreductase (MNXR275_i), EC 1.2.1.3
   2 H(+) + NADH(2-) + (5-hydroxyindol-3-yl)acetate ⇌ (5-hydroxyindol-3-yl)acetaldehyde + H2O + NAD(+)  (intracellular)
   Genes: Pvag_1020

8. 5-hydroxyindoleacetaldehyde:oxygen oxidoreductase (MNXR274_i), EC 1.2.3.1
   H(+) + (5-hydroxyindol-3-yl)acetate + hydrogen peroxide ⇌ (5-hydroxyindol-3-yl)acetaldehyde + H2O + dioxygen  (intracellular)
   Genes: Pvag_1020

9. R02670 (MNXR46091_i), EC 1.11.1.21, 1.11.1.6
   2 H(+) + 2 hydrogen peroxide + 2 superoxide + Cinnavalininate ⇌ 2 3-hydroxyanthranilate + 4 dioxygen  (intracellular)
   Genes: Pvag_1204 or Pvag_1925

10. Indole-3-acetamide hydro-lyase (MNXR15529_i), EC 4.2.1.84
   indole-3-acetamide ⇌ indole-3-acetonitrile + H2O  (intracellular)
   Genes: Pvag_pPag20175 or Pvag_pPag20176